A KEGG organism pathway
Organism: Klebsiella sp. CTHL.F3a (Prokaryotes > Bacteria > Enterobacteria > Klebsiella)
Projected from a reference pathway through KEGG orthologs, so not all of it need apply to this organism.

## Reactions
* Benzaldehyde => Benzoate. Benzaldehyde + NAD+ + H2O <=> Benzoate + NADH + H+ (R01419, EC 1.2.1.28). Catalysed by benzaldehyde dehydrogenase (NAD): K7H21_13520.
* 3-Hydroxybenzaldehyde => 3-Hydroxybenzoate. 3-Hydroxybenzaldehyde + NAD+ + H2O <=> 3-Hydroxybenzoate + NADH + H+ (R07667, EC 1.2.1.28). Catalysed by benzaldehyde dehydrogenase (NAD): K7H21_13520.
* 4-Hydroxybenzaldehyde => 4-Hydroxybenzoate. 4-Hydroxybenzaldehyde + NAD+ + H2O <=> 4-Hydroxybenzoate + NADH + H+ (R01293, EC 1.2.1.28). Catalysed by benzaldehyde dehydrogenase (NAD): K7H21_13520.
* 4-Hydroxybenzaldehyde => 4-Hydroxybenzoate. 4-Hydroxybenzaldehyde + NADP+ + H2O <=> 4-Hydroxybenzoate + NADPH + H+ (R01294, EC 1.2.1.96). Catalysed by 4-hydroxybenzaldehyde dehydrogenase (NADP+): K7H21_07315.
* 3-Chloro-2-methyldienelactone => 3-Chloro-2-methylmaleylacetate. 3-Chloro-2-methyldienelactone + H2O <=> 3-Chloro-2-methylmaleylacetate (R09220, EC 3.1.1.45). Catalysed by carboxymethylenebutenolidase: K7H21_26740.
* 2-Chloro-5-methyl-cis-dienelactone => 2-Chloro-5-methylmaleylacetate. 2-Chloro-5-methyl-cis-dienelactone + H2O <=> 2-Chloro-5-methylmaleylacetate (R09222, EC 3.1.1.45). Catalysed by carboxymethylenebutenolidase: K7H21_26740.
* 4-Hydroxy-3-methylbenzaldehyde => 4-Hydroxy-3-methylbenzoate. 4-Hydroxy-3-methylbenzaldehyde + NADP+ + H2O <=> 4-Hydroxy-3-methylbenzoate + NADPH + H+ (R11195, EC 1.2.1.96). Catalysed by 4-hydroxybenzaldehyde dehydrogenase (NADP+): K7H21_07315.

This pathway is Toluene degradation - Klebsiella sp. CTHL.F3a.
KEGG pathway klc00623
Class: Metabolism > Xenobiotics biodegradation and metabolism
